Pathway: Cationic antimicrobial peptide (CAMP) resistance - Hydrogenimonas thermophila
KEGG pathway htm01503
Organism: Hydrogenimonas thermophila (Prokaryotes > Bacteria > Campylobacterota > Hydrogenimonas)
Projected from a reference pathway through KEGG orthologs, so not all of it need apply to this organism.
Class: Human Diseases > Drug resistance: antimicrobial

Cationic antimicrobial peptides (CAMPs) play an important role in host defense against microbial infection and are key components of the innate immune response. These are found among all classes of life ranging from prokaryotes to humans. In addition to the natural peptides, thousands of synthetic variants have been produced. CAMPs weaken the integrity of the bacterial inner and outer membranes and subsequently kill bacterial cells. On the other hand, bacteria have developed a number of mechanisms against CAMPs. These resistance mechanisms include decreased affinity to CAMPs by substitution of anionic cell surface constituents with cationic molecules; biosynthesis and crosslinking of cell envelope components; external trapping mechanisms that bind or neutralize the CAMPs by direct secretion of proteins, or the release of CAMPs binding molecules from the host cell surface; membrane efflux pumps; and production of peptidases.

Interactions and regulation (reference wiring, genes placed by orthology):
  RZR91_04545 [acrA] binds RZR91_04550 [acrB]/RZR91_12840 [acrB].
  The complex of RZR91_04545 [acrA] + RZR91_04550 [acrB]/RZR91_12840 [acrB] binds RZR91_00100 [tolC] group (RZR91_00100 [tolC], RZR91_04540 [tolC], RZR91_07040 [tolC], RZR91_08475 [tolC], RZR91_09430 [tolC]).
  lpxA activates KDO2-lipid A.

Genes:
  RZR91_09265: N-acetylmuramoyl-L-alanine amidase [K01448; EC 3.5.1.28]
  RZR91_12445: DegQ family serine endoprotease [K04771; EC 3.4.21.107]
  RZR91_04545: biotin/lipoyl-binding protein [K03585]
  RZR91_04550: efflux RND transporter permease subunit [K18138]
  RZR91_12840: efflux RND transporter permease subunit [K18138]
  RZR91_00100: TolC family protein [K12340]
  RZR91_04540: TolC family protein [K12340]
  RZR91_07040: TolC family protein [K12340]
  RZR91_08475: TolC family protein [K12340]
  RZR91_09430: TolC family protein [K12340]
  lpxA (RZR91_02895): acyl-ACP--UDP-N-acetylglucosamine O-acyltransferase [K00677; EC 2.3.1.129]
